Methane metabolism in unclassified Prevotellaceae (metagenomic species pangenome msp_0495)
Subsystem of Gut microbiome atlas model msp_0495, a genome-scale metabolic model of unclassified Prevotellaceae (metagenomic species pangenome msp_0495). It holds 7 reactions.
The model file names no subsystems; reactions are grouped by the subsystem or pathway that their identifiers have in BiGG, VMH, KEGG or MetaCyc, so a group may be only a fragment of its pathway.

reaction | equation | compartment | EC | gene rule | PMID
rxn00377: S-Formylglutathione hydrolase | H2O + S-Formylglutathione => GSH + Formate + H+ | cytosol | 3.1.2.12 | - | -
rxn07849 | H2O + Formylmethanofuran <=> Formate + Methanofuran | cytosol | 1.2.99.5 | - | -
rxn03644 | D-arabino-6-Phospho-hex-3-ulose <=> D-fructose-6-phosphate | cytosol | 5.-.-.- | - | -
rxn00545: ATP:D-fructose-6-phosphate 1-phosphotransferase | ATP + D-fructose-6-phosphate => ADP + D-fructose-1,6-bisphosphate | cytosol | 2.7.1.11 | - | -
rxn00549: D-Fructose-1,6-bisphosphate 1-phosphohydrolase | H2O + D-fructose-1,6-bisphosphate => Phosphate + H+ + D-fructose-6-phosphate | cytosol | 3.1.3.11 | - | -
rxn00786: D-Fructose-1,6-bisphosphate D-glyceraldehyde-3-phosphate-lyase | D-fructose-1,6-bisphosphate <=> Glycerone-phosphate + Glyceraldehyde3-phosphate | cytosol | 4.1.2.13 | - | -
rxn06299: Hydrogen:(acceptor) oxidoreductase | Coenzyme F420 + H2 => Reduced coenzyme F420 | cytosol | 1.12.98.1 | - | -